Serine biosynthesis in Deferribacteraceae bacterium V6Fe1

Genome GCA_022813675.1 (Deferribacterota); 2 of 4 orthologous groups present.

- SerA, Phosphoglycerate dehydrogenase (COG0111; EC 1.1.1.95): DSN97_00065 (UOD34771.1, 540 aa)
  (2R)-3-phosphoglycerate + NAD(+) = 3-phosphooxypyruvate + NADH + H(+)
- GlyA, Glycine/serine hydroxymethyltransferase (COG0112; EC 2.1.2.1): DSN97_07825 (UOD34065.1, 418 aa)
  (6R)-5,10-methylene-5,6,7,8-tetrahydrofolate + glycine + H2O = (6S)-5,6,7,8-tetrahydrofolate + L-serine
Not found in this genome: SerC (COG1932), SerB (COG0560)
